Gluconeogenesis in Allosphingosinicella indica

Class: Carbohydrate biosynthesis. Proteins placed by automatic annotation (unreviewed entries).

Member: glucose-6-phosphate isomerase (EC 5.3.1.9). Genes: pgi (SAMN06295910_0383, A0A1X7G071)
  alpha-D-glucose 6-phosphate = beta-D-fructose 6-phosphate [RHEA:11816]
Member: triose-phosphate isomerase (EC 5.3.1.1). Genes: tpiA (SAMN06295910_2325, A0A1X7GWG4)
  D-glyceraldehyde 3-phosphate = dihydroxyacetone phosphate [RHEA:18585]
Member: phosphoenolpyruvate carboxykinase (ATP) (EC 4.1.1.49). Genes: pckA (SAMN06295910_2797, A0A1X7H3M5)
  oxaloacetate + ATP = phosphoenolpyruvate + ADP + CO2 [RHEA:18617]
